Organism: Spirodela polyrhiza
Source: MapMan bin assignment (PLAZA 5.0)

Genes assigned to this bin (1):
- Spipo3G0057300

MapMan bin: RNA processing > RNA surveillance > exosome complex > EXO9 core complex > component RRP4
Identifier: 16.4.1.1.7
Parent bin: RNA processing > RNA surveillance > exosome complex > EXO9 core complex
